Organism: Pisum sativum
Source: MapMan bin assignment (PLAZA 5.0)

Genes assigned to this bin (7):
Psat6g213760, Psat4g056160, Psat5g127480, Psat4g153720, Psat7g035600, Psat6g018080, Psat3g110760

MapMan bin: RNA biosynthesis > transcriptional regulation > transcription factor (LIM)
Identifier: 15.5.39
Parent bin: RNA biosynthesis > transcriptional regulation
